EMBL GEMs Frankia casuarinae CcI3: Arginine and proline metabolism
Organism: Frankia casuarinae CcI3
24 reactions and 25 genes.
The model file names no subsystems; reactions are grouped by the subsystem or pathway that their identifiers have in BiGG, VMH, KEGG or MetaCyc, so a group may be only a fragment of its pathway.

- N2-Acetyl-L-ornithine + H2O => Acetate + Ornithine in the cytosol. Acetylornithine deacetylase (EC 3.5.1.16), encoded by WP_011437051.1.
- Carbamoyl phosphate + Ornithine <=> L-Citrulline + H+ + Phosphate in the cytosol. Ornithine carbamoyltransferase (EC 2.1.3.3), encoded by WP_011437556.1.
- L-Aspartate + ATP + L-Citrulline => AMP + N(omega)-(L-Arginino)succinate + H+ + Diphosphate in the cytosol. Argininosuccinate synthase (EC 6.3.4.5), encoded by WP_011437554.1.
- N(omega)-(L-Arginino)succinate <=> L-Arginine + Fumarate in the cytosol. Argininosuccinate lyase (EC 4.3.2.1), encoded by WP_011437553.1.
- L-Arginine + H+ => Agmatine + CO2 in the cytosol. Arginine decarboxylase (EC 4.1.1.19), no gene assigned.
- Agmatine + H2O => Putrescine + Urea in the cytosol. Agmatinase (EC 3.5.3.11), encoded by WP_011435301.1.
- 2-Oxoglutarate + Putrescine => 4-Aminobutanal + L-Glutamate in the cytosol. Putrescine Transaminase (EC 2.6.1.82), no gene assigned.
- 4-Aminobutanal + H2O + NAD+ => 4-Aminobutanoate + 2 H+ + NADH in the cytosol. Aminobutyraldehyde dehydrogenase (EC 1.2.1.3), encoded by WP_011438152.1.
- 4-Aminobutanoate + 2-Oxoglutarate => L-Glutamate + Succinic semialdehyde in the cytosol. 4-aminobutyrate transaminase (EC 2.6.1.19), encoded by WP_011437260.1 or WP_011437750.1 or WP_011438198.1 or WP_035958866.1.
- Acetyl-CoA + L-Glutamate => N-Acetyl-L-glutamate + CoA + H+ in the cytosol. N-acetylglutamate synthase (EC 2.3.1.1), encoded by WP_011437559.1.
- N-Acetyl-L-glutamate + ATP => N-Acetyl-L-glutamyl 5-phosphate + ADP in the cytosol. Acetylglutamate kinase (EC 2.7.2.8), encoded by WP_011437558.1.
- N-Acetyl-L-glutamate 5-semialdehyde + NADP+ + Phosphate <=> N-Acetyl-L-glutamyl 5-phosphate + H+ + NADPH in the cytosol. N-acetyl-g-glutamyl-phosphate reductase (EC 1.2.1.38), encoded by WP_011437560.1.
- N2-Acetyl-L-ornithine + 2-Oxoglutarate <=> N-Acetyl-L-glutamate 5-semialdehyde + L-Glutamate in the cytosol. Acetylornithine transaminase (EC 2.6.1.11), encoded by WP_011436493.1 or WP_011436500.1 or WP_011437557.1.
- N-Acetyl-L-glutamate 5-semialdehyde + H2O => Acetate + L-Glutamate 5-semialdehyde in the cytosol. N-acetylornithine deacetylase, encoded by WP_011437051.1.
- ATP + L-Glutamate => ADP + L-Glutamate 5-phosphate in the cytosol. Glutamate 5-kinase (EC 2.7.2.11), encoded by WP_011435667.1.
- L-Glutamate 5-phosphate + H+ + NADPH => L-Glutamate 5-semialdehyde + NADP+ + Phosphate in the cytosol. Glutamate-5-semialdehyde dehydrogenase (EC 1.2.1.41), encoded by WP_011435671.1.
- L-Glutamate 5-phosphate + H+ + NADH => L-Glutamate 5-semialdehyde + NAD+ + Phosphate in the cytosol. Glutamate 5 semialdehyde dehydrogenase (EC 1.2.1.41), encoded by WP_011435671.1.
- H2O + NAD+ + Succinic semialdehyde => 2 H+ + NADH + Succinate in the cytosol. Succinate-semialdehyde dehydrogenase (NAD) (EC 1.2.1.24), encoded by WP_035941858.1.
- H2O + NADP+ + Succinic semialdehyde => 2 H+ + NADPH + Succinate in the cytosol. Succinate-semialdehyde dehydrogenase (NADP) (EC 1.2.1.79), encoded by WP_011437173.1 or WP_011438199.1 or WP_035941858.1.
- 2 ATP + L-Glutamine + H2O + Bicarbonate => 2 ADP + Carbamoyl phosphate + L-Glutamate + 2 H+ + Phosphate in the cytosol. Carbamoyl-phosphate synthase (glutamine-hydrolysing) (EC 6.3.5.5), encoded by WP_082456767.1.
- 1-Pyrroline-5-carboxylate + 2 H2O + NAD+ => L-Glutamate + H+ + NADH in the cytosol. 1-pyrroline-5-carboxylate dehydrogenase (EC 1.5.1.12), encoded by WP_011437209.1 or WP_035941858.1.
- 1-Pyrroline-5-carboxylate + 2 H+ + NADPH => NADP+ + L-Proline in the cytosol. Pyrroline-5-carboxylate reductase (EC 1.5.1.2), encoded by WP_011434939.1.
- FAD + L-Proline => 1-Pyrroline-5-carboxylate + FADH2 + H+ in the cytosol. Proline dehydrogenase (EC 1.5.99.8), encoded by WP_011437210.1 or WP_035941858.1.
- 1-Pyrroline-5-carboxylate + 2 H+ + NADH => NAD+ + L-Proline in the cytosol. Pyrroline-5-carboxylate reductase(nadh) (EC 1.5.99.8), encoded by WP_011434939.1.

Genes: WP_011437260.1, WP_011437750.1, WP_011438198.1, WP_035958866.1, WP_011438152.1, WP_011437558.1, WP_011437559.1, WP_011437051.1, WP_011436493.1, WP_011436500.1, WP_011437557.1, WP_011435301.1, WP_011437560.1, WP_011437553.1, WP_011437554.1, WP_082456767.1, WP_011435671.1, WP_011435667.1, WP_011437556.1, WP_011437209.1, WP_035941858.1, WP_011434939.1, WP_011437210.1, WP_011437173.1, WP_011438199.1